# Virion - Herpesvirus - Pyrgilauda ruficollis (rufous-necked snowfinch)
KEGG pathway pruf03266
Organism: Pyrgilauda ruficollis (rufous-necked snowfinch) (Eukaryotes > Animals > Birds > Passeriformes)
Derived from the reference map by orthology, which does not show that the pathway is active here.
Class: Genetic Information Processing > Information processing in viruses

Genes
  IDE (121350290): insulin-degrading enzyme isoform X1 [K01408; EC 3.4.24.56]
  121350078: uncharacterized protein LOC121350078 [K06081]
  121350079: nectin-1-like [K06081]
  ITGB3 (121350505): integrin beta-3 isoform X1 [K06493]
  IGF2R (121354816): cation-independent mannose-6-phosphate receptor isoform X1 [K06564]
